Pathway: Flagellar assembly - Acidovorax temperans
KEGG pathway atem02040
Organism: Acidovorax temperans (Prokaryotes > Bacteria > Betaproteobacteria > Acidovorax)
Derived from the reference map by orthology, which does not show that the pathway is active here.
Class: Cellular Processes > Cell motility

Genes:
fliE (PQV96_02300): flagellar hook-basal body complex protein FliE [K02408]
fliE (PQV96_03095): flagellar hook-basal body complex protein FliE [K02408]
fliF (PQV96_03100): flagellar basal-body MS-ring/collar protein FliF [K02409]
fliG (PQV96_03105): flagellar motor switch protein FliG [K02410]
PQV96_03110: flagellar assembly protein FliH [K02411]
fliI (PQV96_03115): flagellar protein export ATPase FliI [K02412; EC 7.4.2.8]
fliJ (PQV96_03120): flagellar export protein FliJ [K02413]
PQV96_03125: flagellar hook-length control protein FliK [K02414]
PQV96_03130: flagellar basal body-associated FliL family protein [K02415]
fliM (PQV96_03135): flagellar motor switch protein FliM [K02416]
fliN (PQV96_03140): flagellar motor switch protein FliN [K02417]
PQV96_03145: flagellar biosynthetic protein FliO [K02418]
fliP (PQV96_03150): flagellar type III secretion system pore protein FliP [K02419]
fliQ (PQV96_03155): flagellar biosynthesis protein FliQ [K02420]
fliR (PQV96_03160): flagellar biosynthetic protein FliR [K02421]
flhA (PQV96_03025): flagellar biosynthesis protein FlhA [K02400]
PQV96_03030: EscU/YscU/HrcU family type III secretion system export apparatus switch protein [K02401]
flgA (PQV96_02995): flagellar basal body P-ring formation chaperone FlgA [K02386]
flgB (PQV96_02990): flagellar basal body rod protein FlgB [K02387]
flgC (PQV96_02985): flagellar basal body rod protein FlgC [K02388]
PQV96_02980: flagellar hook capping FlgD N-terminal domain-containing protein [K02389]
PQV96_02975: flagellar hook protein FlgE [K02390]
PQV96_02970: flagellar basal body rod protein FlgF [K02391]
flgG (PQV96_02965): flagellar basal-body rod protein FlgG [K02392]
PQV96_02960: flagellar basal body L-ring protein FlgH [K02393]
PQV96_02955: flagellar basal body P-ring protein FlgI [K02394]
flgJ (PQV96_02950): flagellar assembly peptidoglycan hydrolase FlgJ [K02395]
flgK (PQV96_02945): flagellar hook-associated protein FlgK [K02396]
flgL (PQV96_02940): flagellar hook-associated protein FlgL [K02397]
PQV96_03070: flagellin [K02406]
PQV96_03080: flagellin [K02406]
fliD (PQV96_03075): flagellar filament capping protein FliD [K02407]
fliS (PQV96_03085): flagellar export chaperone FliS [K02422]
PQV96_03090: flagellar protein FliT [K02423]
motA (PQV96_03055): flagellar motor stator protein MotA [K02556]
motB (PQV96_03050): flagellar motor protein MotB [K02557]
flgM (PQV96_03000): flagellar biosynthesis anti-sigma factor FlgM [K02398]
rpoD (PQV96_05105): RNA polymerase sigma factor RpoD [K03086]
PQV96_06740: hypothetical protein [K02403]
flhD (PQV96_13130): flagellar transcriptional regulator FlhD [K02403]
PQV96_06735: FlhC family transcriptional regulator [K02402]
flhC (PQV96_13135): flagellar transcriptional regulator FlhC [K02402]
rpoN (PQV96_01555): RNA polymerase factor sigma-54 [K03092]
PQV96_03010: RNA polymerase sigma factor FliA [K02405]
